A KEGG organism pathway
Organism: Coffea arabica (coffee) (Eukaryotes > Plants > Eudicots > Madder family)
The steps and any description are KEGG's general ones. This genome's genes are matched to them by orthology.
Only part of this genome's gene assignments is listed here.

Interactions and regulation (reference wiring, genes placed by orthology)
- 113717354 [UBXN6] binds 140009308 [VCP].

Genes
- 113742156: mannosyl-oligosaccharide 1,2-alpha-mannosidase MNS2-like [K01230; EC 3.2.1.113]
- 113688663: SKP1-like protein 1B [K03094]
- 113688679: SKP1-like protein 1A [K03094]
- 113710248: SKP1-like protein 1A [K03094]
- 113725516: SKP1-like protein 1B [K03094]
- 113730505: heat shock cognate 70 kDa protein 2-like [K03283]
- 113741364: RING-box protein 1a [K03868; EC 2.3.2.32]
- 113719149: probable glucan 1,3-alpha-glucosidase [K05546; EC 3.2.1.207]
- 113706737: ubiquitin-conjugating enzyme E2 10 [K06689; EC 2.3.2.23]
- 113712307: ubiquitin-conjugating enzyme E2-17 kDa isoform X2 [K06689; EC 2.3.2.23]
- 113732949: calreticulin-like [K08057]
- 113712440: serine/threonine-protein kinase/endoribonuclease IRE1b-like isoform X1 [K08852; EC 2.7.11.1, 3.1.26.-]
- 113713775: endoplasmin homolog [K09487]
- 113687365: LOW QUALITY PROTEIN: heat shock 70 kDa protein BIP3 [K09490; EC 5.6.1.10]
- 113724607: luminal-binding protein 5-like [K09490; EC 5.6.1.10]
- 113724860: luminal-binding protein 5 [K09490; EC 5.6.1.10]
- 113732861: luminal-binding protein 5 isoform X1 [K09490; EC 5.6.1.10]
- 113732863: luminal-binding protein 5 [K09490; EC 5.6.1.10]
- 113731729: dnaJ protein homolog [K09503]
- 113718551: dnaJ protein ERDJ3B-like [K09517]
- 140037542: alpha-mannosidase I MNS4-like isoform X1 [K10085]
- 113692012: ubiquitin-conjugating enzyme E2 14-like [K10575; EC 2.3.2.23]
- 113724780: ERAD-associated E3 ubiquitin-protein ligase HRD1B-like isoform X1 [K10601; EC 2.3.2.27]
- 113730183: E3 ubiquitin protein ligase RIN2 [K10636; EC 2.3.2.36]
- 113716805: ubiquitin receptor RAD23c [K10839]
- 113719129: ubiquitin receptor RAD23c-like [K10839]
- 140005157: ubiquitin receptor RAD23b-like isoform X1 [K10839]
- 113690458: endoplasmic reticulum oxidoreductin-1 isoform X2 [K10950; EC 1.8.4.-]
- 113708678: uncharacterized protein [K12275]
- 113712223: dolichyl-diphosphooligosaccharide--protein glycosyltransferase subunit 1A isoform X1 [K12666]
- 140004262: dolichyl-diphosphooligosaccharide--protein glycosyltransferase subunit 1B-like [K12666]
- 113714933: dolichyl-diphosphooligosaccharide--protein glycosyltransferase subunit 2 [K12667]
- 113716311: dolichyl-diphosphooligosaccharide--protein glycosyltransferase subunit 2-like isoform X1 [K12667]
- 140011173: dolichyl-diphosphooligosaccharide--protein glycosyltransferase 48 kDa subunit-like [K12670]
- 140009308: cell division cycle protein 48 homolog [K13525]
- 113692114: 18.2 kDa class I heat shock protein [K13993]
- 113703018: heat shock 22 kDa protein, mitochondrial [K13993]
- 113703359: small heat shock protein, chloroplastic-like [K13993]
- 113706995: 17.3 kDa class II heat shock protein-like [K13993]
- 113716352: 18.5 kDa class I heat shock protein [K13993]
- 113717780: 18.5 kDa class I heat shock protein-like [K13993]
- 113725158: heat shock 22 kDa protein, mitochondrial [K13993]
- 113730185: heat shock 22 kDa protein, mitochondrial-like [K13993]
- 113738400: 26.5 kDa heat shock protein, mitochondrial [K13993]
- 140012587: 17.1 kDa class II heat shock protein-like [K13993]
- 140013030: heat shock 22 kDa protein, mitochondrial-like [K13993]
- 140013838: 23.6 kDa heat shock protein, mitochondrial-like [K13993]
- 113698760: protein transport protein SEC13 homolog B-like [K14004]
- 113741923: protein transport protein SEC13 homolog B [K14004]
- 113688389: uncharacterized protein [K14009]
- 113709207: uncharacterized protein [K14009]
- 113713687: uncharacterized protein [K14009]
- 113732808: uncharacterized protein [K14009]
- 113717354: plant UBX domain-containing protein 2-like [K14011]
- 113696415: uncharacterized protein [K14016]
- 113743314: oligosaccharyltransferase complex subunit OSTC [K26501]

The pathway described above: Protein processing in endoplasmic reticulum - Coffea arabica (coffee)
KEGG pathway carb04141
Class: Genetic Information Processing > Folding, sorting and degradation
